1-deoxy-D-xylulose 5-phosphate biosynthesis in Corynebacterium testudinoris

Class: Metabolic intermediate biosynthesis. Proteins placed by automatic annotation (unreviewed entries).

Sub-pathway: 1-deoxy-D-xylulose 5-phosphate from D-glyceraldehyde 3-phosphate and pyruvate
Step 1 of 1: 1-deoxy-D-xylulose-5-phosphate synthase (EC 2.2.1.7). Genes: dxs (CTEST_07600, A0A0G3H864)
  D-glyceraldehyde 3-phosphate + pyruvate + H(+) = 1-deoxy-D-xylulose 5-phosphate + CO2 [RHEA:12605]
